Pathway: O-Antigen nucleotide sugar biosynthesis - Dickeya parazeae
KEGG pathway ddc00541
Organism: Dickeya parazeae (Prokaryotes > Bacteria > Enterobacteria > Dickeya)
Projected from a reference pathway through KEGG orthologs, so not all of it need apply to this organism.
Class: Metabolism > Glycan biosynthesis and metabolism

## Und-P-alpha-L-Ara4N biosynthesis, UDP-Glc => UDP-L-Ara4FN => Und-P-alpha-L-Ara4N (module M00761, complete in this genome)
1) UDP-glucose => UDP-glucuronate. UDP-glucose + H2O + 2 NAD+ <=> UDP-glucuronate + 2 NADH + 2 H+ (R00286, EC 1.1.1.22). Catalysed by UDPglucose 6-dehydrogenase: Dd586_1253.
2) UDP-glucuronate => UDP-L-Ara4O. UDP-glucuronate + NAD+ <=> UDP-L-Ara4O + CO2 + NADH + H+ (R07658, EC 1.1.1.305). Catalysed by UDP-4-amino-4-deoxy-L-arabinose formyltransferase / UDP-glucuronic acid dehydrogenase (UDP-4-keto-hexauronic acid decarboxylating): Dd586_4198.
3) UDP-L-Ara4O => UDP-L-Ara4N. UDP-L-Ara4O + L-Glutamate <=> UDP-L-Ara4N + 2-Oxoglutarate (R07659, EC 2.6.1.87). Catalysed by UDP-4-amino-4-deoxy-L-arabinose-oxoglutarate aminotransferase: Dd586_4196.
4) UDP-L-Ara4N => UDP-L-Ara4FN. 10-Formyltetrahydrofolate + UDP-L-Ara4N <=> Tetrahydrofolate + UDP-L-Ara4FN (R07660, EC 2.1.2.13). Catalysed by UDP-4-amino-4-deoxy-L-arabinose formyltransferase / UDP-glucuronic acid dehydrogenase (UDP-4-keto-hexauronic acid decarboxylating): Dd586_4198.
5) UDP-L-Ara4FN => Undecaprenyl phosphate alpha-L-Ara4FN. UDP-L-Ara4FN + di-trans,poly-cis-Undecaprenyl phosphate <=> Undecaprenyl phosphate alpha-L-Ara4FN + UDP (R07661, EC 2.4.2.53). Catalysed by undecaprenyl-phosphate 4-deoxy-4-formamido-L-arabinose transferase: Dd586_4197.
6) Undecaprenyl phosphate alpha-L-Ara4FN => Undecaprenyl phosphate alpha-L-Ara4N. Undecaprenyl phosphate alpha-L-Ara4FN + H2O <=> Undecaprenyl phosphate alpha-L-Ara4N + Formate (R07662, EC 3.5.1.-). Catalysed by undecaprenyl phosphate-alpha-L-ara4FN deformylase: Dd586_4199.

## ADP-LDmanHep biosynthesis, sedoheptulose-7P => ADP-LDmanHep (module M00064, complete in this genome)
1) Sedoheptulose 7-phosphate <=> D-glycero-beta-D-manno-Heptose 7-phosphate (R05645, EC 5.3.1.28). Catalysed by D-sedoheptulose 7-phosphate isomerase: Dd586_3252.
2) D-glycero-beta-D-manno-Heptose 7-phosphate => D-glycero-beta-D-manno-Heptose 1,7-bisphosphate. ATP + D-glycero-beta-D-manno-Heptose 7-phosphate <=> ADP + D-glycero-beta-D-manno-Heptose 1,7-bisphosphate (R05646, EC 2.7.1.167). Catalysed by D-beta-D-heptose 7-phosphate kinase / D-beta-D-heptose 1-phosphate adenosyltransferase: Dd586_3343.
3) D-glycero-beta-D-manno-Heptose 1,7-bisphosphate => D-glycero-beta-D-manno-Heptose 1-phosphate. D-glycero-beta-D-manno-Heptose 1,7-bisphosphate + H2O <=> D-glycero-beta-D-manno-Heptose 1-phosphate + Orthophosphate (R05647, EC 3.1.3.82). Catalysed by D-glycero-D-manno-heptose 1,7-bisphosphate phosphatase: Dd586_3295.
4) D-glycero-beta-D-manno-Heptose 1-phosphate => ADP-D-glycero-beta-D-manno-heptose. ATP + D-glycero-beta-D-manno-Heptose 1-phosphate <=> Diphosphate + ADP-D-glycero-beta-D-manno-heptose (R05644, EC 2.7.7.70). Catalysed by D-beta-D-heptose 7-phosphate kinase / D-beta-D-heptose 1-phosphate adenosyltransferase: Dd586_3343.
5) ADP-D-glycero-beta-D-manno-heptose <=> ADP-L-glycero-beta-D-manno-heptose (R05176, EC 5.1.3.20). Catalysed by ADP-L-glycero-D-manno-heptose 6-epimerase: Dd586_0164.

## CMP-KDO biosynthesis, ribulose-5P => CMP-KDO (module M00063, complete in this genome)
1) D-Ribulose 5-phosphate <=> D-Arabinose 5-phosphate. D-Arabinose 5-phosphate <=> D-Ribulose 5-phosphate (R01530, EC 5.3.1.13). Catalysed by arabinose-5-phosphate isomerase: Dd586_0290.
2) D-Arabinose 5-phosphate => 3-Deoxy-D-manno-octulosonate 8-phosphate. 3-Deoxy-D-manno-octulosonate 8-phosphate + Orthophosphate <=> Phosphoenolpyruvate + D-Arabinose 5-phosphate + H2O (R03254, EC 2.5.1.55). Catalysed by 2-dehydro-3-deoxyphosphooctonate aldolase (KDO 8-P synthase): Dd586_2025.
3) 3-Deoxy-D-manno-octulosonate 8-phosphate => 3-Deoxy-D-manno-octulosonate. 3-Deoxy-D-manno-octulosonate 8-phosphate + H2O <=> 3-Deoxy-D-manno-octulosonate + Orthophosphate (R03350, EC 3.1.3.45). Catalysed by 3-deoxy-D-manno-octulosonate 8-phosphate phosphatase (KDO 8-P phosphatase): Dd586_0289.
4) 3-Deoxy-D-manno-octulosonate => CMP-3-deoxy-D-manno-octulosonate. CTP + 3-Deoxy-D-manno-octulosonate <=> Diphosphate + CMP-3-deoxy-D-manno-octulosonate (R03351, EC 2.7.7.38). Catalysed by 3-deoxy-manno-octulosonate cytidylyltransferase (CMP-KDO synthetase): Dd586_2246.

## dTDP-L-Rha biosynthesis, Glc-1P => dTDP-L-Rha (module M00793, complete in this genome)
1) D-Glucose 1-phosphate => dTDP-glucose. dTTP + D-Glucose 1-phosphate <=> Diphosphate + dTDP-glucose (R02328, EC 2.7.7.24). Catalysed by glucose-1-phosphate thymidylyltransferase: Dd586_0650, Dd586_1244.
2) dTDP-glucose => dTDP-4-oxo-6-deoxy-D-glucose. dTDP-glucose <=> dTDP-4-oxo-6-deoxy-D-glucose + H2O (R06513, EC 4.2.1.46). Catalysed by dTDP-glucose 4,6-dehydratase: Dd586_0649, Dd586_1243.
3) dTDP-4-oxo-6-deoxy-D-glucose <=> dTDP-4-dehydro-beta-L-rhamnose (R06514, EC 5.1.3.13). Catalysed by dTDP-4-dehydrorhamnose 3,5-epimerase: Dd586_0651, Dd586_1245.
4) dTDP-4-dehydro-beta-L-rhamnose => dTDP-L-rhamnose. dTDP-L-rhamnose + NADP+ <=> dTDP-4-dehydro-beta-L-rhamnose + NADPH + H+ (R02777, EC 1.1.1.133). Catalysed by dTDP-4-dehydrorhamnose reductase: Dd586_1246.

## dTDP-D-Fuc4NAc biosynthesis, Glc-1P => dTDP-D-Fuc4NAc (module M01025, complete in this genome)
1) D-Glucose 1-phosphate => dTDP-glucose. Reaction R02328 (Dd586_0650, Dd586_1244), as in step 1 of module M00793.
2) dTDP-glucose => dTDP-4-oxo-6-deoxy-D-glucose. Reaction R06513 (Dd586_0649, Dd586_1243), as in step 2 of module M00793.
3) dTDP-4-oxo-6-deoxy-D-glucose => dTDP-4-amino-4,6-dideoxy-D-galactose. dTDP-4-amino-4,6-dideoxy-D-galactose + 2-Oxoglutarate <=> dTDP-4-oxo-6-deoxy-D-glucose + L-Glutamate (R04438, EC 2.6.1.59). Catalysed by dTDP-4-amino-4,6-dideoxygalactose transaminase: Dd586_3894.
4) dTDP-4-amino-4,6-dideoxy-D-galactose => dTDP-4-acetamido-4,6-dideoxy-alpha-D-galactose. Acetyl-CoA + dTDP-4-amino-4,6-dideoxy-D-galactose <=> CoA + dTDP-4-acetamido-4,6-dideoxy-alpha-D-galactose (R10142, EC 2.3.1.210). Catalysed by dTDP-4-amino-4,6-dideoxy-D-galactose acyltransferase: Dd586_3895.

## UDP-QuiNAc biosynthesis, UDP-GlcNAc => UDP-QuiNAc (module M01009, complete in this genome)
1) UDP-N-acetyl-alpha-D-glucosamine => UDP-2-acetamido-4-dehydro-2,6-dideoxyglucose. UDP-N-acetyl-alpha-D-glucosamine <=> UDP-2-acetamido-4-dehydro-2,6-dideoxyglucose + H2O (R10266, EC 4.2.1.135). Catalysed by UDP-N-acetylglucosamine 4,6-dehydratase: Dd586_0670.
2) UDP-2-acetamido-4-dehydro-2,6-dideoxyglucose => UDP-2-acetamido-2,6-dideoxy-alpha-D-glucose. UDP-2-acetamido-4-dehydro-2,6-dideoxyglucose + NADPH + H+ <=> UDP-2-acetamido-2,6-dideoxy-alpha-D-glucose + NADP+ (R12556, EC 1.1.1.426). Catalysed by UDP-N-acetyl-alpha-D-quinovosamine dehydrogenase: Dd586_0671. Alternatively: UDP-2-acetamido-4-dehydro-2,6-dideoxyglucose + NADH + H+ <=> UDP-2-acetamido-2,6-dideoxy-alpha-D-glucose + NAD+ (R12760, EC 1.1.1.426). Catalysed by UDP-N-acetyl-alpha-D-quinovosamine dehydrogenase: Dd586_0671.

## UDP-ManNAcA biosynthesis, UDP-GlcNAc => UDP-ManNAcA (module M01014, complete in this genome)
1) UDP-N-acetyl-alpha-D-glucosamine <=> UDP-N-acetyl-D-mannosamine (R00420, EC 5.1.3.14). Catalysed by UDP-N-acetylglucosamine 2-epimerase (non-hydrolysing): Dd586_0658, Dd586_3897.
2) UDP-N-acetyl-D-mannosamine => UDP-N-acetyl-D-mannosaminouronate. UDP-N-acetyl-D-mannosamine + 2 NAD+ + H2O <=> UDP-N-acetyl-D-mannosaminouronate + 2 NADH + 2 H+ (R03317, EC 1.1.1.336). Catalysed by UDP-N-acetyl-D-mannosaminuronic acid dehydrogenase: Dd586_3896.

## GDP-DDmanHep biosynthesis, sedoheptulose-7P => GDP-DDmanHep (module M01028, partly present)
1) Sedoheptulose 7-phosphate <=> D-glycero-alpha-D-manno-Heptose 7-phosphate (R09769, EC 5.3.1.28). Catalysed by D-sedoheptulose 7-phosphate isomerase: Dd586_3252.
2) D-glycero-alpha-D-manno-Heptose 7-phosphate => D-glycero-alpha-D-manno-Heptose 1,7-bisphosphate. Reaction R09770. No gene is listed for this step.
3) D-glycero-alpha-D-manno-Heptose 1,7-bisphosphate => D-glycero-alpha-D-manno-Heptose 1-phosphate. D-glycero-alpha-D-manno-Heptose 1,7-bisphosphate + H2O <=> D-glycero-alpha-D-manno-Heptose 1-phosphate + Orthophosphate (R09771, EC 3.1.3.83). Catalysed by D-glycero-D-manno-heptose 1,7-bisphosphate phosphatase: Dd586_3295.
4) D-glycero-alpha-D-manno-Heptose 1-phosphate => GDP-D-glycero-alpha-D-manno-heptose. Reaction R09772. No gene is listed for this step.

## Further reactions
D-Mannose 1-phosphate <=> GDP-mannose. GTP + D-Mannose 1-phosphate <=> Diphosphate + GDP-mannose (R00885, EC 2.7.7.13). Catalysed by mannose-1-phosphate guanylyltransferase: Dd586_1250; mannose-1-phosphate guanylyltransferase / mannose-6-phosphate isomerase: Dd586_0652.
D-Glucose 1-phosphate <=> UDP-glucose. UTP + D-Glucose 1-phosphate <=> Diphosphate + UDP-glucose (R00289, EC 2.7.7.9). Catalysed by UTP--glucose-1-phosphate uridylyltransferase: Dd586_1254, Dd586_2147.
N-Acetyl-alpha-D-glucosamine 1-phosphate => UDP-N-acetyl-alpha-D-glucosamine. UTP + N-Acetyl-alpha-D-glucosamine 1-phosphate <=> Diphosphate + UDP-N-acetyl-alpha-D-glucosamine (R00416, EC 2.7.7.23). Catalysed by bifunctional UDP-N-acetylglucosamine pyrophosphorylase / glucosamine-1-phosphate N-acetyltransferase: Dd586_4162.

## Modules complete in this genome
CMP-KDO biosynthesis, ribulose-5P => CMP-KDO (M00063)
ADP-LDmanHep biosynthesis, sedoheptulose-7P => ADP-LDmanHep (M00064)
Und-P-alpha-L-Ara4N biosynthesis, UDP-Glc => UDP-L-Ara4FN => Und-P-alpha-L-Ara4N (M00761)
dTDP-L-Rha biosynthesis, Glc-1P => dTDP-L-Rha (M00793)
UDP-QuiNAc biosynthesis, UDP-GlcNAc => UDP-QuiNAc (M01009)
UDP-ManNAcA biosynthesis, UDP-GlcNAc => UDP-ManNAcA (M01014)
dTDP-D-Fuc4NAc biosynthesis, Glc-1P => dTDP-D-Fuc4NAc (M01025)
